AGORA2 Yersinia rohdei ATCC 43380: Reactions with no subsystem
Organism: Yersinia rohdei ATCC 43380
33 reactions and 15 genes.

- ADP [cytosol] + 4 H+ [periplasm] + phosphate [cytosol] -> ATP [cytosol] + H2O [cytosol] + 3 H+ [cytosol]. ATP synthase (four protons for one ATP), periplasmatic, no gene assigned.
- 2 H+ [cytosol] + 0.5 O2 [cytosol] + Ubiquinol-8 [cytosol] -> H2O [cytosol] + 2 H+ [periplasm] + Ubiquinone-8 [cytosol]. cytochrome oxidase bd (ubiquinol-8: 2 protons), periplasmatic, no gene assigned.
- Formate [cytosol] + 3 H+ [cytosol] + Ubiquinone-8 [cytosol] -> CO2 [cytosol] + 2 H+ [periplasm] + Ubiquinol-8 [cytosol]. formate dehydrogenase (quinone-8: 2 protons), periplasmatic, no gene assigned.
- 2 Fe2+ + H+ + NAD+ <-> 2 Fe3+ + NADH in the cytosol. Fe2 NAD oxidoreductase, encoded by g.2092.peg.3553.
- 0.0030965 10-Formyltetrahydrofolate + 0.0030965 2-Demethylmenaquinone 8 + 0.0030965 5-Methyltetrahydrofolate + 0.0030965 acyl carrier protein + 0.025011 Peptidoglycan polymer (n subunits) + 0.0030965 Adenosylcobalamin + 0.42793 L-alanine + 0.0030965 S-Adenosyl-L-methionine + 0.2467 L-arginine + 0.20083 L-asparagine + 0.20083 L-aspartate + 40.1102 ATP + 0.0030965 calcium(2+) + 0.0030965 Chloride + 0.010648 cardiolipin (tetraoctadecanoyl, n-C18:0) + 0.010648 cardiolipin (14-methyl-hexadecanoyl, anteiso-C17) + 0.010648 cardiolipin (15-methyl-hexadecanoyl, iso-C17) + 0.0030965 CoA + 0.0030965 Co2+ + 0.025011 core oligosaccharide lipid A + 0.084104 CTP + 0.0030965 Cu2+ + 0.076146 L-cysteine + 0.016992 dATP + 0.015051 dCTP + 0.015051 dGTP + DNA replication + 0.02504 dTDP-L-rhamnose + 0.016992 dTTP + 0.0030965 FAD + 0.0030965 Fe2+ + 0.0030965 Fe3+ + 0.21909 L-glutamine + 0.21909 L-glutamate + 0.50987 Glycine + 0.0030965 Reduced glutathione + 0.13541 GTP + 35.5403 H2O + 0.079264 L-histidine + 0.2418 L-isoleucine + 0.0030965 potassium + 0.02504 KDO(2)-lipid IV(A) with laurate + 0.37539 L-leucine + 0.28544 L-lysine + 0.1278 L-methionine + 0.0030965 magnesium + 0.0030965 Mn2+ + 0.0030965 Menaquinone 8 + 0.0030965 NAD+ + 0.0030965 NADP+ + 0.010648 phosphatidylethanolamine (dioctadecanoyl, n-C18:0) + 0.010648 Phosphatidylethanolamine (14-methyl-hexadecanoyl, anteiso-C17) + 0.010648 Phosphatidylethanolamine (15-methyl-hexadecanoyl, iso-C17) + 0.010648 Phosphatidylglycerol (dioctadecanoyl, n-C18:0) + 0.010648 Phosphatidylglycerol (14-methyl-hexadecanoyl, anteiso-C17) + 0.010648 Phosphatidylglycerol (15-methyl-hexadecanoyl, iso-C17) + 0.15452 L-phenylalanine + 0.0030965 Protoheme + 0.18435 L-proline + Protein biosynthesis + 0.0030965 Putrescine + 0.0030965 Pyridoxal 5-phosphate + 0.0030965 Ubiquinone-8 + 0.0030965 Riboflavin + RNA transcription + 0.17946 L-serine + 0.0030965 Siroheme + 0.0030965 sulfate + 0.0030965 Spermidine + 0.0030965 5,6,7,8-Tetrahydrofolate + 0.0030965 Thiamine diphosphate + 0.21107 L-threonine + 0.047202 L-tryptophan + 0.12068 L-tyrosine + 0.025011 Undecaprenyl diphosphate + 0.090832 UTP + 0.35223 L-valine + 0.0030965 Zinc -> 0.025011 Peptidoglycan polymer (n-1 subunits) + 40 ADP + 0.0030965 apoprotein + Produced biomass + 0.0030965 Cobinamide + 0.0030965 5,6-Dimethylbenzimidazole + 40 H+ + 39.9969 phosphate + 0.4846 Diphosphate in the cytosol. biomass320, no gene assigned.
- H+ + NADH + Riboflavin -> NAD+ + Reduced riboflavin in the cytosol. flavin reductase (NAD) (EC 1.5.1.36, 1.5.1.41), encoded by g.2092.peg.291.
- Reduced ferredoxin + NADP+ -> Oxidized ferredoxin + H+ + NADPH in the cytosol. frdo (EC 1.18.1.2), encoded by g.2092.peg.680.
- Hydrogen [cytosol] + 2 H+ [cytosol] + Ubiquinone-8 [cytosol] -> 2 H+ [periplasm] + Ubiquinol-8 [cytosol]. hydrogenase (ubiquinone-8: 2 protons), periplasmatic, no gene assigned.
- H+ + NADH + Ubiquinone-8 -> NAD+ + Ubiquinol-8 in the cytosol. NADH dehydrogenase (ubiquinone-8 ) (EC 1.6.5.3), encoded by g.2092.peg.2612.
- 4.5 H+ [cytosol] + NADH [cytosol] + Ubiquinone-8 [cytosol] -> 3.5 H+ [periplasm] + NAD+ [cytosol] + Ubiquinol-8 [cytosol]. NADH dehydrogenase (ubiquinone-8 & 3.5 protons), periplasmatic, no gene assigned.
- 2 H+ [cytosol] + Nitrate [cytosol] + Ubiquinol-8 [cytosol] -> H2O [cytosol] + 2 H+ [periplasm] + Nitrite [cytosol] + Ubiquinone-8 [cytosol]. Nitrate reductase (Ubiquinol-8), periplasmatic, no gene assigned.
- 5 H+ + 3 NADH + Nitrite -> 2 H2O + 3 NAD+ + Ammonium in the cytosol. nitrite Reductase (NADH) (EC 1.7.1.15), encoded by 527004.3.1874_50.peg or 527004.3.1875_51.peg.
- 5 H+ + 3 NADPH + Nitrite -> 2 H2O + 3 NADP+ + Ammonium in the cytosol. Nitrite reductase (NADP) (EC 1.7.1.4), encoded by 527004.3.1874_50.peg or 527004.3.1875_51.peg.
- 6 Ferricytochrome c + 2 H2O + Ammonium <-> 6 Ferrocytochrome C + 8 H+ + Nitrite in the cytosol. Cytochrome c nitrite reductase (EC 1.7.2.2), encoded by g.2092.peg.3965.
- Nitrate [periplasm] + Ubiquinol-8 [cytosol] -> H2O [periplasm] + Nitrite [periplasm] + Ubiquinone-8 [cytosol]. Respiratory nitrate reductase, periplasmic (Ubiquinol), periplasmatic, no gene assigned.
- 2 H+ [periplasm] + 3 Menaquinol 8 [cytosol] + Nitrite [periplasm] -> 2 H2O [periplasm] + 3 Menaquinone 8 [cytosol] + Ammonium [periplasm]. Ammonia-forming cytochrome c nitrite reductase, periplasmic (Menaquinol), periplasmatic, no gene assigned.
- Hydrogen [cytosol] + 2 H+ [cytosol] + Menaquinone 8 [cytosol] -> 2 H+ [periplasm] + Menaquinol 8 [cytosol]. Hydrogenase (menaquinone8: 2 protons), periplasmatic, no gene assigned.
- 4 H+ [cytosol] + Menaquinol 8 [cytosol] + 0.5 O2 [cytosol] -> H2O [cytosol] + 4 H+ [periplasm] + Menaquinone 8 [cytosol]. Cytochrome oxidase, proton pump (Menaquinol), periplasmatic, no gene assigned.
- H+ + Menaquinone 8 + NADH -> Menaquinol 8 + NAD+ in the cytosol. NADH dehydrogenase (menaquinone-8 & 0 protons) (EC 1.6.5.3), encoded by g.2092.peg.2612.
- 2 H+ [cytosol] + Menaquinol 8 [cytosol] + 0.5 O2 [cytosol] -> H2O [cytosol] + 2 H+ [periplasm] + Menaquinone 8 [cytosol]. cytochrome oxidase bd (menaquinol-8: 2 protons), periplasmatic, no gene assigned.
- Dimethyl sulfoxide + Menaquinol 8 -> Dimethyl sulfide + H2O + Menaquinone 8 in the cytosol. Dimethyl sulfoxide reductase (Menaquinol 8) (EC 1.8.5.3), encoded by (g.2092.peg.159 or g.2092.peg.1330) and (g.2092.peg.1883 or g.2092.peg.908) and (g.2092.peg.1768 or g.2092.peg.963).
- Dimethyl sulfoxide [periplasm] + Menaquinol 8 [cytosol] -> Dimethyl sulfide [periplasm] + H2O [periplasm] + Menaquinone 8 [cytosol]. Dimethyl sulfoxide reductase (Menaquinol), periplasmatic, no gene assigned.
- 2 H+ [cytosol] + Menaquinol 8 [cytosol] + Nitrate [cytosol] -> H2O [cytosol] + 2 H+ [periplasm] + Menaquinone 8 [cytosol] + Nitrite [cytosol]. Nitrate reductase (Menaquinol-8), periplasmatic, no gene assigned.
- Menaquinol 8 [cytosol] + Nitrate [periplasm] -> H2O [periplasm] + Menaquinone 8 [cytosol] + Nitrite [periplasm]. Respiratory nitrate reductase, periplasmic (Menaquinol), periplasmatic, no gene assigned.
- 2 H+ [periplasm] + Nitrite [periplasm] + 3 Ubiquinol-8 [cytosol] -> 2 H2O [periplasm] + Ammonium [periplasm] + 3 Ubiquinone-8 [cytosol]. Ammonia-forming cytochrome c nitrite reductase, periplasmic (Ubiquinol), periplasmatic, no gene assigned.
- H+ + Menaquinol 8 + Trimethylamine N-oxide -> H2O + Menaquinone 8 + trimethylamine in the cytosol. Trimethylamine N-oxide reductase (menaquinol 8) (EC 1.6.6.9), encoded by (g.2092.peg.1768 or g.2092.peg.963) and (g.2092.peg.1883 or g.2092.peg.908) and (g.2092.peg.1330 or g.2092.peg.159).
- Menaquinol 8 [cytosol] + Tetrathionate [periplasm] -> 2 H+ [cytosol] + Menaquinone 8 [cytosol] + 2 thiosulfate(2-) [periplasm]. Tetrathionate reductase (Menaquinol), periplasmatic, no gene assigned.
- 2-Demethylmenaquinol 8 + Dimethyl sulfoxide -> 2-Demethylmenaquinone 8 + Dimethyl sulfide + H2O in the cytosol. Dimethyl sulfoxide reductase (Demethylmenaquinol 8) (EC 1.8.5.3), encoded by (g.2092.peg.159 or g.2092.peg.1330) and (g.2092.peg.1768 or g.2092.peg.963) and (g.2092.peg.908 or g.2092.peg.1883).
- 2-Demethylmenaquinone 8 + Hydrogen -> 2-Demethylmenaquinol 8 in the cytosol. Hydrogenase (Demethylmenaquinone-8: 2 protons) (EC 1.12.99.6), encoded by g.2092.peg.3863 and g.2092.peg.3639.
- 2-Demethylmenaquinol 8 [cytosol] + Dimethyl sulfoxide [periplasm] -> 2-Demethylmenaquinone 8 [cytosol] + Dimethyl sulfide [periplasm] + H2O [periplasm]. Dimethyl sulfoxide reductase (2-demethylmenaquinone), periplasmatic, no gene assigned.
- 2-Demethylmenaquinone 8 + H+ + NADH -> 2-Demethylmenaquinol 8 + NAD+ in the cytosol. NADH dehydrogenase (demethylmenaquinone-8 & 0 protons) (EC 1.6.5.3), encoded by g.2092.peg.2612.
- 2-Demethylmenaquinol 8 + H+ + Trimethylamine N-oxide -> 2-Demethylmenaquinone 8 + H2O + trimethylamine in the cytosol. Trimethylamine N-oxide reductase (demethylmenaquinol 8) (EC 1.6.6.9), encoded by (g.2092.peg.1330 or g.2092.peg.159) and (g.2092.peg.908 or g.2092.peg.1883) and (g.2092.peg.1768 or g.2092.peg.963).
- 2-Demethylmenaquinol 8 [cytosol] + Tetrathionate [periplasm] -> 2-Demethylmenaquinone 8 [cytosol] + 2 H+ [cytosol] + 2 thiosulfate(2-) [periplasm]. Tetrathionate reductase (2-demethylmenaquinone), periplasmatic, no gene assigned.